Ubiquinone biosynthesis in Pseudolabrys sp. FHR47

Genome GCF_005153485.1 (Alphaproteobacteria); 4 of 9 orthologous groups present.

- UbiA, 4-hydroxybenzoate polyprenyltransferase (COG0382; EC 2.5.1.39): E8Q40_RS06445 (WP_137043601.1, 306 aa)
- UbiH, 2-polyprenyl-6-methoxyphenol hydroxylase (COG0654; EC 1.14.13.240): E8Q40_RS00810 (WP_137042601.1, 406 aa), E8Q40_RS01985 (WP_137042812.1, 402 aa), E8Q40_RS03800 (WP_137043133.1, 375 aa), E8Q40_RS03990 (WP_137043168.1, 390 aa), E8Q40_RS04495 (WP_137043258.1, 554 aa), E8Q40_RS06290 (WP_137046614.1, 430 aa), E8Q40_RS09070 (WP_137044074.1, 397 aa), E8Q40_RS09615 (WP_137044166.1, 635 aa), E8Q40_RS12195 (WP_137044818.1, 410 aa), E8Q40_RS15155 (WP_137045328.1, 374 aa), E8Q40_RS18045 (WP_137045852.1, 536 aa), E8Q40_RS19675 (WP_137046842.1, 763 aa), E8Q40_RS19680 (WP_137046124.1, 413 aa), E8Q40_RS20465 (WP_137046258.1, 407 aa)
- AarF, Probable protein kinase of UbiI (COG0661): E8Q40_RS01700 (WP_137042760.1, 523 aa), E8Q40_RS18785 (WP_137045973.1, 457 aa)
- UbiG, 2-polyprenyl-6-hydroxyphenol methylase (COG2227; EC 2.1.1.222): E8Q40_RS02255 (WP_137042860.1, 256 aa), E8Q40_RS04280 (WP_137043220.1, 249 aa), E8Q40_RS05915 (WP_137043505.1, 454 aa), E8Q40_RS12120 (WP_137044807.1, 566 aa), E8Q40_RS14100 (WP_137045148.1, 524 aa), E8Q40_RS17520 (WP_137045761.1, 389 aa)
Not found in this genome: UbiC (COG3161), UbiD (COG0043), UbiX (COG0163), COQ7 (COG2941), COQ4 (COG5031)
